UDP-alpha-D-xylose biosynthesis in Tengunoibacter tsumagoiensis

Class: Nucleotide-sugar biosynthesis. Proteins placed by automatic annotation (unreviewed entries).

Other members. Genes: rfbB (KTT_16520, A0A401ZY87)
